# Quorum sensing - Anaplasma ovis
KEGG pathway aoh02024
Organism: Anaplasma ovis (Prokaryotes > Bacteria > Alphaproteobacteria > Anaplasma)
Projected from a reference pathway through KEGG orthologs, so not all of it need apply to this organism.
Class: Cellular Processes > Cellular community - prokaryotes

[Genes]
  AOV_04605: GTP cyclohydrolase [K01497; EC 3.5.4.25]
  ribD (AOV_04350): riboflavin biosynthesis protein RibD [K11752; EC 3.5.4.26, 1.1.1.193]
  yidC (AOV_01560): membrane protein insertase YidC [K03217]
  AOV_00760: preprotein translocase subunit SecE [K03073]
  AOV_04340: preprotein translocase subunit SecG [K03075]
  AOV_03235: preprotein translocase subunit SecY [K03076]
  AOV_03725: preprotein translocase subunit YajC [K03210]
  AOV_04215: preprotein translocase subunit SecA [K03070; EC 7.4.2.8]
  AOV_04250: signal recognition particle-docking protein FtsY [K03110]
  AOV_00250: protein-export chaperone SecB [K03071]
  AOV_03010: signal recognition particle protein [K03106; EC 3.6.5.4]
